Clostridium botulinum A str. ATCC 3502
======================================

Carbohydrate-active enzymes of this genome, by CAZy family (locus or protein name [GenBank protein]).
Taxonomy ID: 413999
Lineage: cellular organisms; Bacteria; Bacillati; Bacillota; Clostridia; Eubacteriales; Clostridiaceae; Clostridium; Clostridium botulinum group; Clostridium botulinum; Clostridium botulinum A
Glycoside Hydrolases (GH) in 24 proteins; GlycosylTransferases (GT) in 40 proteins; Carbohydrate Esterases (CE) in 7 proteins; Carbohydrate-Binding Modules (CBM) in 8 proteins

GH1
  CBO0882 [CAL82435.1]
  CBO1202 [CAL82750.1]
GH4
  CBO0267 [CAL81819.1]
  CBO0278 [CAL81830.1]
  CBO0289 [CAL81841.1]
  CBO3360 [CAL84919.1]
GH13
  CBO1604 [CAL83141.1]
  CBO1988 [CAL83531.1]
GH14+CBM20
  CBO1203 [CAL82751.1]
GH18
  CBO0728 [CAL82281.1]
  CBO2832 [CAL84396.1]
GH18+CBM12
  CBO1057 [CAL82611.1]
GH18+CBM5+CBM5
  CBO1081 [CAL82635.1]
GH23
  CBO3012 [CAL84573.1]
  CBO3274 [CAL84833.1]
GH30
  CBO1200 [CAL82748.1]
GH73
  CBO1783 [CAL83322.1]
GH113
  CBO1300 [CAL82848.1]
GH170
  CBO1346 [CAL82892.1]
  CBO3354 [CAL84913.1]
GHnc
  CBO1393 [CAL82937.1]
GT1
  CBO2068 [CAL83607.1]
GT2
  CBO0297 [CAL81849.1]
  CBO1297 [CAL82846.1]
  CBO1816 [CAL83355.1]
  CBO2050 [CAL83589.1]
  CBO2051 [CAL83590.1]
  CBO2054 [CAL83593.1]
  CBO2537 [CAL84091.1]
  CBO2614 [CAL84173.1]
  CBO2702 [CAL84263.1]
  CBO2726 [CAL84287.1]
  CBO2729 [CAL84290.1]
GT2+GT2
  CBO2102 [CAL83642.1]
GT2+GT4
  CBO2103 [CAL83643.1]
GT4
  CBO0108 [CAL81664.1]
  CBO0113 [CAL81669.1]
  CBO2703 [CAL84264.1]
  CBO2705 [CAL84266.1]
  CBO2710 [CAL84271.1]
  CBO3096 [CAL84659.1]
  CBO3097 [CAL84660.1]
  CBO3099 [CAL84662.1]
  CBO3101 [CAL84664.1]
  CBO3586 [CAL85145.1]
GT26
  CBO3092 [CAL84655.1]
GT28
  CBO0127 [CAL81682.1]
  CBO2761 [CAL84322.1]
GT51
  CBO3083 [CAL84646.1]
GT84+GH189+GH94
  CBO3335 [CAL84892.1]
GT111
  CBO2684 [CAL84245.1]
GT119
  CBO0615 [CAL82168.1]
  CBO1460 (FtsW) [CAL83003.1]
  CBO2995 (SpovE) [CAL84557.1]
  CBO3384 [CAL84943.1]
GT121
  CBO3098 (WzY) [CAL84661.1]
GT132
  CBO3103 (WzY) [CAL84666.1]
GTnc
  CBO2681 [CAL84242.1]
  CBO2699 [CAL84260.1]
  CBO3102 [CAL84665.1]
CE4
  CBO0223 [CAL81775.1]
  CBO0351 [CAL81904.1]
  CBO2775 [CAL84338.1]
  CBO2801 [CAL84364.1]
  CBO3091 [CAL84654.1]
  CBO3159 [CAL84720.1]
CE9
  CBO2834 [CAL84398.1]
CBM5
  CBO2105 [CAL83645.1]
CBM12
  CBO1958 [CAL83500.1]
CBM13+CBM13
  CBO0803 [CAL82357.1]
CBM50
  CBO1374 [CAL82918.1]
CBM50+CBM50+GH18
  CBO1212 [CAL82759.1]